Organism: Chlorobaculum tepidum TLS, genome GCF_000006985.1 (Chlorobiota); 6 of 13 orthologous groups of one pathway present.

- PanB, Ketopantoate hydroxymethyltransferase (COG0413; EC 2.1.2.11): AYT24_RS06080 (WP_010933009.1, 277 aa)
- PanD, Aspartate 1-decarboxylase (COG0853; EC 4.1.1.11): AYT24_RS01245 (WP_010931944.1, 128 aa)
- PanC, Pantothenate synthetase (pantoate--beta-alanine ligase, AMP-forming) (COG0414; EC 6.3.2.1): AYT24_RS07435 (WP_010933311.1, 284 aa)
- CoaBC, Phosphopantothenoylcysteine synthetase (COG0452; EC 4.1.1.36;EC 6.3.2.5): AYT24_RS01060 (WP_010931901.1, 406 aa)
- CoaD, Phosphopantetheine adenylyltransferase (COG0669; EC 2.7.7.3): AYT24_RS04435 (WP_010932645.1, 165 aa)
- CoaE, Dephospho-CoA kinase (COG0237; EC 2.7.1.24): AYT24_RS05485 (WP_010932880.1, 208 aa)
Not found in this genome: PanE (COG1893), GadA (COG0076), aPPS (COG1701), CoaA (COG1072), PanK (COG5146), PoK (COG1829), CAB4 (COG1019)

Pathway or system: Pantothenate/CoA biosynthesis.
